Pathway: DNA replication - Candidatus Tachikawaea gelatinosa
KEGG pathway sbw03030
Organism: Candidatus Tachikawaea gelatinosa (Prokaryotes > Bacteria > Enterobacteria > Tachikawaea)
Genes are placed on KEGG's reference pathway by orthology. The organism may not use every step.
Only part of this genome's gene assignments is listed here.
Class: Genetic Information Processing > Replication and repair

## Genes
* ligA (TGUWTKB_1700): DNA ligase [K01972; EC 6.5.1.2]
* dnaB (TGUWTKB_3580): replicative DNA helicase DnaB [K02314; EC 5.6.2.3]
* dnaG (TGUWTKB_4000): DNA primase [K02316; EC 2.7.7.101]
* dnaE (TGUWTKB_1520): DNA polymerase III alpha subunit [K02337; EC 2.7.7.7]
* dnaN (TGUWTKB_0170): DNA polymerase III subunit beta [K02338; EC 2.7.7.7]
* holA (TGUWTKB_2540): DNA polymerase III-delta subunit [K02340; EC 2.7.7.7]
* holB (TGUWTKB_5850): DNA polymerase III delta' subunit HolB [K02341; EC 2.7.7.7]
* dnaQ (TGUWTKB_0780): DNA polymerase III epsilon subunit [K02342; EC 2.7.7.7]
* dnaX (TGUWTKB_6080): DNA polymerase III tau and gamma subunits [K02343; EC 2.7.7.7]
* ssb (TGUWTKB_3560): single-strand DNA-binding protein [K03111]
* rnhA (TGUWTKB_0770): ribonuclease H [K03469; EC 3.1.26.4]
